Organism: Heliomicrobium modesticaldum Ice1. Proteins placed by automatic annotation (unreviewed entries).

Sub-pathway: propanoate from L-threonine
Step 1 of 4: threonine ammonia-lyase (EC 4.3.1.19). Genes: ilvA (HM1_0731, B0TB97)
  L-threonine = 2-oxobutanoate + NH4(+) [RHEA:22108]

Pathway: L-threonine degradation via propanoate pathway (amino-acid degradation) in Heliomicrobium modesticaldum Ice1.
